Regulon: Rsa1.0_01415.1_g00004.1 targets
Species: Raphanus sativus
Database: PlantRegMap
Method: promoter motif matches that lie in conserved elements or pass the FunTFBS conservation filter

Targets with a functional binding site (FunTFBS) (73):
Rsa1.0_00002.1_g00040.1, Rsa1.0_00008.1_g00051.1, Rsa1.0_00008.1_g00052.1, Rsa1.0_00015.1_g00082.1, Rsa1.0_00018.1_g00063.1, Rsa1.0_00019.1_g00045.1, Rsa1.0_00032.1_g00013.1, Rsa1.0_00044.1_g00043.1, Rsa1.0_00098.1_g00014.1, Rsa1.0_00104.1_g00050.1, Rsa1.0_00117.1_g00020.1, Rsa1.0_00124.1_g00009.1, Rsa1.0_00157.1_g00025.1, Rsa1.0_00175.1_g00030.1, Rsa1.0_00192.1_g00025.1, Rsa1.0_00207.1_g00017.1, Rsa1.0_00207.1_g00018.1, Rsa1.0_00217.1_g00014.1, Rsa1.0_00219.1_g00006.1, Rsa1.0_00236.1_g00021.1, Rsa1.0_00249.1_g00016.1, Rsa1.0_00302.1_g00018.1, Rsa1.0_00322.1_g00003.1, Rsa1.0_00333.1_g00016.1, Rsa1.0_00341.1_g00043.1,
Rsa1.0_00363.1_g00010.1, Rsa1.0_00363.1_g00011.1, Rsa1.0_00384.1_g00006.1, Rsa1.0_00422.1_g00015.1, Rsa1.0_00482.1_g00004.1, Rsa1.0_00500.1_g00011.1, Rsa1.0_00507.1_g00001.1, Rsa1.0_00533.1_g00008.1, Rsa1.0_00542.1_g00017.1, Rsa1.0_00571.1_g00011.1, Rsa1.0_00626.1_g00007.1, Rsa1.0_00678.1_g00015.1, Rsa1.0_00817.1_g00010.1, Rsa1.0_00832.1_g00006.1, Rsa1.0_00837.1_g00007.1, Rsa1.0_00878.1_g00024.1, Rsa1.0_00913.1_g00005.1, Rsa1.0_00915.1_g00010.1, Rsa1.0_00949.1_g00002.1, Rsa1.0_01018.1_g00004.1, Rsa1.0_01018.1_g00005.1, Rsa1.0_01036.1_g00001.1, Rsa1.0_01036.1_g00002.1, Rsa1.0_01142.1_g00004.1, Rsa1.0_01144.1_g00007.1,
Rsa1.0_01204.1_g00002.1, Rsa1.0_01241.1_g00001.1, Rsa1.0_01271.1_g00005.1, Rsa1.0_01335.1_g00007.1, Rsa1.0_01379.1_g00006.1, Rsa1.0_01638.1_g00001.1, Rsa1.0_01674.1_g00007.1, Rsa1.0_01783.1_g00006.1, Rsa1.0_01801.1_g00003.1, Rsa1.0_01825.1_g00002.1, Rsa1.0_01845.1_g00007.1, Rsa1.0_01965.1_g00005.1, Rsa1.0_02083.1_g00003.1, Rsa1.0_02083.1_g00004.1, Rsa1.0_02317.1_g00002.1, Rsa1.0_02565.1_g00001.1, Rsa1.0_02726.1_g00007.1, Rsa1.0_02737.1_g00001.1, Rsa1.0_02744.1_g00004.1, Rsa1.0_03264.1_g00001.1, Rsa1.0_03348.1_g00003.1, Rsa1.0_06336.1_g00001.1, Rsa1.0_06726.1_g00002.1

Targets with a motif in a conserved element (322):
Rsa1.0_01001.1_g00005.1, Rsa1.0_02802.1_g00001.1, Rsa1.0_02331.1_g00002.1, Rsa1.0_00848.1_g00015.1, Rsa1.0_00542.1_g00016.1, Rsa1.0_01595.1_g00010.1, Rsa1.0_04405.1_g00002.1, Rsa1.0_00645.1_g00032.1, Rsa1.0_00240.1_g00005.1, Rsa1.0_00188.1_g00020.1, Rsa1.0_00806.1_g00004.1, Rsa1.0_00301.1_g00055.1, Rsa1.0_02513.1_g00007.1, Rsa1.0_00170.1_g00006.1, Rsa1.0_00347.1_g00015.1, Rsa1.0_01419.1_g00007.1, Rsa1.0_02115.1_g00004.1, Rsa1.0_00010.1_g00030.1, Rsa1.0_00002.1_g00064.1, Rsa1.0_00647.1_g00007.1, Rsa1.0_02398.1_g00012.1, Rsa1.0_00519.1_g00005.1, Rsa1.0_02991.1_g00009.1, Rsa1.0_03468.1_g00003.1, Rsa1.0_02517.1_g00003.1,
Rsa1.0_02955.1_g00003.1, Rsa1.0_04006.1_g00001.1, Rsa1.0_00112.1_g00005.1, Rsa1.0_00176.1_g00028.1, Rsa1.0_03640.1_g00003.1, Rsa1.0_04405.1_g00003.1, Rsa1.0_00392.1_g00006.1, Rsa1.0_00168.1_g00004.1, Rsa1.0_00056.1_g00040.1, Rsa1.0_01865.1_g00007.1, Rsa1.0_01046.1_g00004.1, Rsa1.0_04513.1_g00002.1, Rsa1.0_01198.1_g00005.1, Rsa1.0_00204.1_g00026.1, Rsa1.0_00071.1_g00047.1, Rsa1.0_00729.1_g00009.1, Rsa1.0_00045.1_g00053.1, Rsa1.0_01411.1_g00013.1, Rsa1.0_01933.1_g00003.1, Rsa1.0_00036.1_g00007.1, Rsa1.0_00001.1_g00046.1, Rsa1.0_00056.1_g00028.1, Rsa1.0_00944.1_g00008.1, Rsa1.0_00534.1_g00003.1, Rsa1.0_00365.1_g00017.1,
Rsa1.0_04237.1_g00002.1, Rsa1.0_01350.1_g00001.1, Rsa1.0_00301.1_g00004.1, Rsa1.0_00018.1_g00013.1, Rsa1.0_00071.1_g00039.1, Rsa1.0_03567.1_g00005.1, Rsa1.0_01729.1_g00014.1, Rsa1.0_00586.1_g00007.1, Rsa1.0_00152.1_g00021.1, Rsa1.0_00433.1_g00005.1, Rsa1.0_00037.1_g00028.1, Rsa1.0_02506.1_g00002.1, Rsa1.0_06748.1_g00001.1, Rsa1.0_04413.1_g00003.1, Rsa1.0_00543.1_g00014.1, Rsa1.0_01854.1_g00001.1, Rsa1.0_01529.1_g00003.1, Rsa1.0_00784.1_g00012.1, Rsa1.0_00146.1_g00027.1, Rsa1.0_03433.1_g00004.1, Rsa1.0_03811.1_g00001.1, Rsa1.0_00025.1_g00022.1, Rsa1.0_00784.1_g00001.1, Rsa1.0_00107.1_g00061.1, Rsa1.0_01046.1_g00005.1,
Rsa1.0_00198.1_g00035.1, Rsa1.0_00089.1_g00046.1, Rsa1.0_00025.1_g00048.1, Rsa1.0_03284.1_g00001.1, Rsa1.0_00484.1_g00011.1, Rsa1.0_00224.1_g00030.1, Rsa1.0_00519.1_g00006.1, Rsa1.0_00071.1_g00032.1, Rsa1.0_01072.1_g00008.1, Rsa1.0_00170.1_g00005.1, Rsa1.0_02281.1_g00005.1, Rsa1.0_00857.1_g00002.1, Rsa1.0_00289.1_g00002.1, Rsa1.0_00145.1_g00029.1, Rsa1.0_05614.1_g00001.1, Rsa1.0_02409.1_g00009.1, Rsa1.0_04116.1_g00001.1, Rsa1.0_00273.1_g00001.1, Rsa1.0_04357.1_g00002.1, Rsa1.0_00019.1_g00014.1, Rsa1.0_00230.1_g00017.1, Rsa1.0_00486.1_g00004.1, Rsa1.0_02488.1_g00006.1, Rsa1.0_00734.1_g00011.1, Rsa1.0_00964.1_g00016.1,
Rsa1.0_00032.1_g00027.1, Rsa1.0_01041.1_g00003.1, Rsa1.0_02949.1_g00001.1, Rsa1.0_03774.1_g00005.1, Rsa1.0_00002.1_g00086.1, Rsa1.0_03183.1_g00001.1, Rsa1.0_00415.1_g00012.1, Rsa1.0_00111.1_g00028.1, Rsa1.0_02811.1_g00002.1, Rsa1.0_00703.1_g00002.1, Rsa1.0_00006.1_g00016.1, Rsa1.0_00940.1_g00012.1, Rsa1.0_00846.1_g00006.1, Rsa1.0_02466.1_g00007.1, Rsa1.0_02733.1_g00005.1, Rsa1.0_01696.1_g00012.1, Rsa1.0_00513.1_g00014.1, Rsa1.0_00237.1_g00018.1, Rsa1.0_00033.1_g00055.1, Rsa1.0_00039.1_g00052.1, Rsa1.0_02285.1_g00005.1, Rsa1.0_00706.1_g00031.1, Rsa1.0_03168.1_g00005.1, Rsa1.0_01121.1_g00008.1, Rsa1.0_02229.1_g00006.1,
Rsa1.0_00198.1_g00017.1, Rsa1.0_01412.1_g00004.1, Rsa1.0_00690.1_g00009.1, Rsa1.0_05075.1_g00001.1, Rsa1.0_00055.1_g00056.1, Rsa1.0_00482.1_g00009.1, Rsa1.0_02723.1_g00004.1, Rsa1.0_01496.1_g00004.1, Rsa1.0_02996.1_g00004.1, Rsa1.0_00252.1_g00013.1, Rsa1.0_00697.1_g00003.1, Rsa1.0_00138.1_g00006.1, Rsa1.0_01176.1_g00002.1, Rsa1.0_00082.1_g00024.1, Rsa1.0_00471.1_g00017.1, Rsa1.0_00192.1_g00022.1, Rsa1.0_00289.1_g00003.1, Rsa1.0_03777.1_g00002.1, Rsa1.0_00782.1_g00009.1, Rsa1.0_01685.1_g00007.1, Rsa1.0_00303.1_g00001.1, Rsa1.0_00341.1_g00048.1, Rsa1.0_01001.1_g00006.1, Rsa1.0_00925.1_g00012.1, Rsa1.0_00805.1_g00007.1,
Rsa1.0_00326.1_g00010.1, Rsa1.0_00890.1_g00016.1, Rsa1.0_03536.1_g00004.1, Rsa1.0_00170.1_g00025.1, Rsa1.0_00571.1_g00021.1, Rsa1.0_00398.1_g00012.1, Rsa1.0_00153.1_g00010.1, Rsa1.0_03037.1_g00005.1, Rsa1.0_00955.1_g00004.1, Rsa1.0_01837.1_g00006.1, Rsa1.0_00029.1_g00024.1, Rsa1.0_00145.1_g00007.1, Rsa1.0_02915.1_g00002.1, Rsa1.0_02288.1_g00002.1, Rsa1.0_01960.1_g00008.1, Rsa1.0_00161.1_g00014.1, Rsa1.0_00041.1_g00038.1, Rsa1.0_01883.1_g00003.1, Rsa1.0_00399.1_g00001.1, Rsa1.0_00636.1_g00019.1, Rsa1.0_03513.1_g00003.1, Rsa1.0_00198.1_g00036.1, Rsa1.0_00058.1_g00008.1, Rsa1.0_00166.1_g00013.1, Rsa1.0_03701.1_g00003.1,
Rsa1.0_00001.1_g00084.1, Rsa1.0_00890.1_g00015.1, Rsa1.0_02561.1_g00006.1, Rsa1.0_04295.1_g00002.1, Rsa1.0_00110.1_g00012.1, Rsa1.0_05934.1_g00001.1, Rsa1.0_00788.1_g00002.1, Rsa1.0_03269.1_g00002.1, Rsa1.0_00673.1_g00009.1, Rsa1.0_00402.1_g00012.1, Rsa1.0_00732.1_g00014.1, Rsa1.0_02880.1_g00004.1, Rsa1.0_00636.1_g00018.1, Rsa1.0_00252.1_g00020.1, Rsa1.0_01029.1_g00002.1, Rsa1.0_00230.1_g00016.1, Rsa1.0_00194.1_g00011.1, Rsa1.0_00978.1_g00006.1, Rsa1.0_06213.1_g00002.1, Rsa1.0_01758.1_g00008.1, Rsa1.0_01467.1_g00002.1, Rsa1.0_00399.1_g00013.1, Rsa1.0_00420.1_g00019.1, Rsa1.0_05410.1_g00002.1, Rsa1.0_00326.1_g00008.1,
Rsa1.0_00543.1_g00013.1, Rsa1.0_00985.1_g00006.1, Rsa1.0_00384.1_g00004.1, Rsa1.0_01081.1_g00027.1, Rsa1.0_00382.1_g00010.1, Rsa1.0_01913.1_g00002.1, Rsa1.0_00237.1_g00017.1, Rsa1.0_04081.1_g00003.1, Rsa1.0_04215.1_g00001.1, Rsa1.0_00026.1_g00041.1, Rsa1.0_02244.1_g00002.1, Rsa1.0_05883.1_g00002.1, Rsa1.0_00247.1_g00002.1, Rsa1.0_00056.1_g00027.1, Rsa1.0_05844.1_g00001.1, Rsa1.0_00228.1_g00017.1, Rsa1.0_00302.1_g00016.1, Rsa1.0_02273.1_g00002.1, Rsa1.0_03827.1_g00001.1, Rsa1.0_00980.1_g00003.1, Rsa1.0_00481.1_g00010.1, Rsa1.0_03122.1_g00005.1, Rsa1.0_00623.1_g00008.1, Rsa1.0_00224.1_g00002.1, Rsa1.0_00718.1_g00008.1,
Rsa1.0_00161.1_g00015.1, Rsa1.0_00366.1_g00006.1, Rsa1.0_02577.1_g00004.1, Rsa1.0_01514.1_g00003.1, Rsa1.0_01842.1_g00007.1, Rsa1.0_00040.1_g00018.1, Rsa1.0_00052.1_g00013.1, Rsa1.0_06547.1_g00002.1, Rsa1.0_00354.1_g00005.1, Rsa1.0_00341.1_g00051.1, Rsa1.0_01545.1_g00009.1, Rsa1.0_01992.1_g00005.1, Rsa1.0_01545.1_g00007.1, Rsa1.0_01315.1_g00009.1, Rsa1.0_00034.1_g00007.1, Rsa1.0_00997.1_g00011.1, Rsa1.0_06716.1_g00001.1, Rsa1.0_00991.1_g00010.1, Rsa1.0_01072.1_g00009.1, Rsa1.0_00562.1_g00004.1, Rsa1.0_00408.1_g00016.1, Rsa1.0_03468.1_g00004.1, Rsa1.0_03777.1_g00005.1, Rsa1.0_00048.1_g00016.1, Rsa1.0_00071.1_g00038.1,
Rsa1.0_00457.1_g00037.1, Rsa1.0_00913.1_g00001.1, Rsa1.0_01667.1_g00008.1, Rsa1.0_04894.1_g00004.1, Rsa1.0_00012.1_g00009.1, Rsa1.0_00545.1_g00007.1, Rsa1.0_03715.1_g00003.1, Rsa1.0_02144.1_g00001.1, Rsa1.0_00284.1_g00023.1, Rsa1.0_00360.1_g00008.1, Rsa1.0_00017.1_g00021.1, Rsa1.0_00582.1_g00017.1, Rsa1.0_03766.1_g00003.1, Rsa1.0_00561.1_g00005.1, Rsa1.0_01814.1_g00002.1, Rsa1.0_00437.1_g00014.1, Rsa1.0_02894.1_g00002.1, Rsa1.0_00313.1_g00003.1, Rsa1.0_02645.1_g00003.1, Rsa1.0_00010.1_g00029.1, Rsa1.0_03107.1_g00006.1, Rsa1.0_01110.1_g00004.1, Rsa1.0_01931.1_g00004.1, Rsa1.0_01865.1_g00006.1, Rsa1.0_04662.1_g00003.1,
Rsa1.0_00056.1_g00062.1, Rsa1.0_01453.1_g00006.1, Rsa1.0_00178.1_g00024.1, Rsa1.0_00031.1_g00034.1, Rsa1.0_00392.1_g00005.1, Rsa1.0_00694.1_g00012.1, Rsa1.0_02991.1_g00008.1, Rsa1.0_01153.1_g00004.1, Rsa1.0_00087.1_g00060.1, Rsa1.0_06306.1_g00001.1, Rsa1.0_00251.1_g00022.1, Rsa1.0_03715.1_g00002.1, Rsa1.0_00020.1_g00036.1, Rsa1.0_05395.1_g00002.1, Rsa1.0_00396.1_g00006.1, Rsa1.0_00215.1_g00030.1, Rsa1.0_04070.1_g00003.1, Rsa1.0_00228.1_g00011.1, Rsa1.0_00052.1_g00015.1, Rsa1.0_00269.1_g00015.1, Rsa1.0_05428.1_g00002.1, Rsa1.0_01705.1_g00001.1, Rsa1.0_00056.1_g00061.1, Rsa1.0_02589.1_g00003.1, Rsa1.0_05052.1_g00001.1,
Rsa1.0_00842.1_g00003.1, Rsa1.0_02253.1_g00008.1, Rsa1.0_00095.1_g00014.1, Rsa1.0_02204.1_g00008.1, Rsa1.0_00009.1_g00026.1, Rsa1.0_01978.1_g00005.1, Rsa1.0_00556.1_g00007.1, Rsa1.0_02140.1_g00003.1, Rsa1.0_02680.1_g00006.1, Rsa1.0_00480.1_g00022.1, Rsa1.0_00269.1_g00032.1, Rsa1.0_00157.1_g00012.1, Rsa1.0_05488.1_g00002.1, Rsa1.0_04070.1_g00002.1, Rsa1.0_01322.1_g00003.1, Rsa1.0_00016.1_g00097.1, Rsa1.0_00550.1_g00014.1, Rsa1.0_01675.1_g00003.1, Rsa1.0_02426.1_g00003.1, Rsa1.0_00040.1_g00009.1, Rsa1.0_02474.1_g00007.1, Rsa1.0_02517.1_g00002.1
